A KEGG organism pathway
Organism: Gaopeijia maritima (Prokaryotes > Bacteria > Gemmatimonadota > Gaopeijia)
Derived from the reference map by orthology, which does not show that the pathway is active here.
Only part of this genome's gene assignments is listed here.

## Interactions and regulation (reference wiring, genes placed by orthology)
- Key: -> activation, -| inhibition, => induced expression, =| repressed expression, --- binding, -+- dissociation, ..> indirect effect, -/- lost interaction, ... state change.
- Cobamide coenzyme --- meaB

## Genes
- metH (V3331_09060): 5-methyltetrahydrofolate--homocysteine methyltransferase [K00548; EC 2.1.1.13]
- meaB (V3331_00650): GTPase [K07588; EC 3.6.5.-]

This pathway is Cobalamin transport and metabolism - Gaopeijia maritima.
KEGG pathway gmt04980
Class: Organismal Systems > Digestive system
